One subsystem of Aspergillus_sclerotiicarbonarius_cbs_121057_gca_003184635.Aspscle1-O--99.81223132091849 (zoey-rw/soil_microbe_GEMs), a genome-scale metabolic model of Aspergillus sclerotiicarbonarius CBS 121057: 7 reactions and 4 genes.
The model file names no subsystems; reactions are grouped by the subsystem or pathway that their identifiers have in BiGG, VMH, KEGG or MetaCyc, so a group may be only a fragment of its pathway.

reaction | equation | compartment | EC | gene rule | PMID
(R)-Lactate:NAD+ oxidoreductase (1.1.1.28) | H+ + NADH(2-) + pyruvate -> (R)-lactate + NAD(1-) | peroxisome | 1.1.1.28 | PYI00364 | -
(S)-Malate:NADP+ oxidoreductase(oxaloacetate-decarboxylating) (1.1.1.40) | (S)-malate + NADP(3-) -> CO2 + NADPH(4-) + pyruvate | mitochondrion | 1.1.1.40, 1.1.1.38 | PYI04479 | -
diphosphate:oxaloacetate carboxy-lyase (transphosphorylating phosphoenolpyruvate-forming)  (4.1.1.38) | CO2 + phosphonatoenolpyruvate + phosphate -> oxaloacetate(2-) + diphosphate(3-) | cytosol | 4.1.1.38 | - | -
lactate racemase (5.1.2.1) | (S)-lactate <-> (R)-lactate | cytosol | 5.1.2.1 | - | -
D-lactate dehydrogenase (cytochrome) (1.1.2.4) | 2 ferricytochrome c [mitochondrion] + (R)-lactate [cytosol] -> 2 ferrocytochrome c [mitochondrion] + 2 H+ [cytosol] + pyruvate [cytosol] | several | 1.1.2.4 | PYI04468 | -
pyruvate:oxygen 2-oxidoreductase (CoA-acetylating) (1.2.3.6) | coenzyme A(4-) + dioxygen + pyruvate + H+ -> acetyl-CoA(4-) + CO2 + hydrogen peroxide | cytosol | 1.2.3.6 | - | -
acetyl-CoA:glyoxylate C-acetyltransferase (thioester-hydrolysing. carboxymethyl-forming);L-Malate glyoxylate-lyase (CoA-acetylating) (2.3.3.9) | acetyl-CoA(4-) + glyoxylate + H2O -> coenzyme A(4-) + H+ + (S)-malate | cytosol | 2.3.3.9 | PYI10707 | -

Genes: PYI00364, PYI04479, PYI04468, PYI10707

Subsystem: Pyruvate metabolism